One subsystem of AGORA2 Streptococcus vestibularis ATCC 49124, a genome-scale metabolic model of Streptococcus vestibularis ATCC 49124, version 2.01: 16 reactions and 15 genes.

reaction | equation | compartment | EC | gene rule | PMID
S-Adenosyl-L-methionine:zymosterol C-methyltransferase | S-Adenosyl-L-methionine + zymosterol ⇌ S-Adenosyl-L-homocysteine + Fecosterol + H+ | cytosol | - | EL076_RS03050 [WP_003093490.1] or HMPREF9425_RS06450 | -
S-Adenosyl-L-methionine: Cycloartenol Methyltransferase | S-Adenosyl-L-methionine + Cycloartenol ⇌ 24-Methylenecycloartanol + S-Adenosyl-L-homocysteine + H+ | cytosol | - | HMPREF9425_RS06450 or EL076_RS03050 [WP_003093490.1] | -
hydroxycinnamoyl-CoA:anthocyanidin 3,5-diglucoside 5-O-glucoside-6-O-hydroxycinnamoyltransferase | Caffeoyl-CoA + Pelargonidin 3,5-di-beta-D-glucoside ⇌ CoA + H+ + Pelargonidin 3-glucoside 5-caffeoylglucoside | cytosol | - | HMPREF9425_RS06525 | -
hydroxycinnamoyl-CoA:anthocyanidin 3,5-diglucoside 5-O-glucoside-6-O-hydroxycinnamoyltransferase | Caffeoyl-CoA + Delphinidin 3,5-diglucoside ⇌ CoA + Delphinidin 3-glucoside 5-caffoyl-glucoside + H+ | cytosol | - | HMPREF9425_RS06525 | -
hydroxycinnamoyl-CoA:anthocyanidin 3,5-diglucoside 5-O-glucoside-6-O-hydroxycinnamoyltransferase | 4-coumaroyl-CoA(4-) + Pelargonidin 3,5-di-beta-D-glucoside ⇌ Pelargonidin 3-O-beta-D-glucoside 5-O-(6-coumaroyl-beta-D-glucoside) + CoA | cytosol | - | HMPREF9425_RS06525 | -
hydroxycinnamoyl-CoA:anthocyanidin 3,5-diglucoside 5-O-glucoside-6-O-hydroxycinnamoyltransferase | 4-coumaroyl-CoA(4-) + Delphinidin 3,5-diglucoside ⇌ Delphinidin 3-O-beta-D-glucoside 5-O-(6-coumaroyl-beta-D-glucoside) + CoA | cytosol | - | HMPREF9425_RS06525 | -
hydroxycinnamoyl-CoA:anthocyanidin 3,5-diglucoside 5-O-glucoside-6-O-hydroxycinnamoyltransferase | Caffeoyl-CoA + Cyanin ⇌ Cyanidin 3-glucoside 5-caffeoylglucoside + CoA + H+ | cytosol | - | HMPREF9425_RS06525 | -
hydroxycinnamoyl-CoA:anthocyanidin 3,5-diglucoside 5-O-glucoside-6-O-hydroxycinnamoyltransferase | 4-coumaroyl-CoA(4-) + Cyanin ⇌ Cyanidin 3-O-beta-D-glucoside 5-O-(6-coumaroyl-beta-D-glucoside) + CoA | cytosol | - | HMPREF9425_RS06525 | -
4-Methylumbelliferyl-acetate acylhydrolase | 4-Methylumbelliferyl acetate + H2O ⇌ Acetate + H+ + Hymecromone | cytosol | - | WP_003097003.1 | -
(R)-mandelate:NAD+ 2-oxidoreductase | NAD+ + (R)-Mandelate ⇌ Benzoylformate + H+ + NADH | cytosol | - | WP_003096845.1 or HMPREF9425_RS03525 | -
(R)-(+)-Citronellal:NAD+ Oxidoreductase | H2O + NAD+ + (R)-(+)-Citronellal ⇌ Citronellate + 2 H+ + NADH | cytosol | - | WP_003096845.1 or HMPREF9425_RS03525 | -
(S)-(-)-Citronellal:NAD+ Oxidoreductase | H2O + NAD+ + (S)-3,7-Dimethyloct-6-enal ⇌ Citronellate + 2 H+ + NADH | cytosol | - | WP_003096845.1 or HMPREF9425_RS03525 | -
thiomorpholine-3-carboxylate:NADP+ 5,6-oxidoreductase | NADP+ + Thiomorpholine 3-carboxylate ⇌ 3,4-Dehydrothiomorpholine-3-carboxylate + H+ + NADPH | cytosol | - | WP_037621253.1 or WP_003095937.1 | -
thiomorpholine-3-carboxylate:NAD+ 5,6-oxidoreductase | NAD+ + Thiomorpholine 3-carboxylate ⇌ 3,4-Dehydrothiomorpholine-3-carboxylate + H+ + NADH | cytosol | - | WP_003095937.1 or WP_037621253.1 | -
violaxanthin-neoxanthin isomerase (epoxide-opening) | Violaxanthin ⇌ Neoxanthin | cytosol | - | WP_003097127.1 or WP_002884137.1 or HMPREF9425_RS03995 or EL076_RS05120 [WP_003097124.1] or WP_037621460.1 or WP_003098359.1 or EL076_RS03700 [WP_003097473.1] | -
violaxanthin-neoxanthin isomerase (epoxide-opening) | 9-cis-Neoxanthin ⇌ 9-cis-Violaxanthin | cytosol | - | EL076_RS05120 [WP_003097124.1] or WP_037621460.1 or WP_003098359.1 or EL076_RS03700 [WP_003097473.1] or WP_003097127.1 or WP_002884137.1 or HMPREF9425_RS03995 | -

Genes: EL076_RS03050, HMPREF9425_RS06450, HMPREF9425_RS06525, WP_003097003.1, WP_003096845.1, HMPREF9425_RS03525, WP_037621253.1, WP_003095937.1, WP_003097127.1, WP_002884137.1, HMPREF9425_RS03995, EL076_RS05120, WP_037621460.1, WP_003098359.1, EL076_RS03700

Subsystem: Flavonoid, isoflavonoid, and polyphenol metabolism